Adenosylcobalamin biosynthesis in Nostocoides jenkinsii Ben 74

Class: Cofactor biosynthesis. Proteins placed by automatic annotation (unreviewed entries).

Sub-pathway: adenosylcobalamin from cob(II)yrinate a,c-diamide
Step 2 of 7: corrinoid adenosyltransferase (EC 2.5.1.17). Genes: BN13_300003 (A0A077ME17)
  2 cob(II)alamin + reduced [electron-transfer flavoprotein] + 2 ATP = 2 adenosylcob(III)alamin + 2 triphosphate + oxidized [electron-transfer flavoprotein] + 3 H(+) [RHEA:28671]
  2 cob(II)yrinate a,c diamide + reduced [electron-transfer flavoprotein] + 2 ATP = 2 adenosylcob(III)yrinate a,c-diamide + 2 triphosphate + oxidized [electron-transfer flavoprotein] + 3 H(+) [RHEA:11528]
